L-histidine degradation into L-glutamate in Rugamonas aquatica

Class: Amino-acid degradation. Proteins placed by automatic annotation (unreviewed entries).

Sub-pathway: N-formimidoyl-L-glutamate from L-histidine
Step 1 of 3: histidine ammonia-lyase (EC 4.3.1.3). Genes: hutH (GEV02_20045, A0A6A7N6N0)
  L-histidine = trans-urocanate + NH4(+) [RHEA:21232]
Step 2 of 3: urocanate hydratase (EC 4.2.1.49). Genes: hutU (GEV02_20040, A0A6A7N5Y0)
  4-imidazolone-5-propanoate = trans-urocanate + H2O [RHEA:13101]
Step 3 of 3: imidazolonepropionase (EC 3.5.2.7). Genes: hutI (GEV02_20065, A0A6A7N6B2)
  4-imidazolone-5-propanoate + H2O = N-formimidoyl-L-glutamate [RHEA:23660]
